One subsystem of AGORA2 Lactobacillus crispatus FB077 07, a genome-scale metabolic model of Lactobacillus crispatus FB077 07, version 2.01: 4 reactions and 8 genes.
Reactions are grouped by the subsystem they have in other AGORA2 strains.

reaction | equation | compartment | EC | gene rule | PMID
2-mercaptoethanesulfonate,acetoacetate:NADP+ oxidoreductase | Acetoacetate + Coenzyme M + NADP+ <=> CO2 + NADPH + 2-(2-Oxopropylthio)ethanesulfonate | cytoplasm | - | trxB [WP_005718646.1] | -
S-Methyl-3-phospho-1-thio-D-glycerate phosphohydrolase | H2O + S-Methyl-3-phospho-1-thio-D-glycerate <=> H+ + S-Methyl-1-thio-D-glycerate + phosphate | cytoplasm | - | HMPREF9249_RS01385 | -
Thioredoxin reductase (EC 1.8.1.9) | H+ + NADPH + Oxidized thioredoxin <=> NADP+ + Reduced thioredoxin | cytoplasm | 1.8.1.9 | HMPREF9249_RS05765 or HMPREF9249_RS01985 | -
Thiosulfate thiol sulfurtransferase | 2 Reduced glutathione + thiosulfate(2-) <=> Oxidized glutathione + Hydrogen sulfide + Sulfite | cytoplasm | - | E6A57_RS04325 [WP_005718858.1] or HMPREF9249_RS05000 or WP_005719097.1 or WP_021354924.1 | -

Subsystem: Sulfur metabolism